(R)-pantothenate biosynthesis in Sphingobium fontiphilum

Class: Cofactor biosynthesis. Proteins placed by automatic annotation (unreviewed entries).

Sub-pathway: (R)-pantoate from 3-methyl-2-oxobutanoate
Step 1 of 2: 3-methyl-2-oxobutanoate hydroxymethyltransferase (EC 2.1.2.11). Genes: panB (GGR44_000019, A0A7W6GMK7)
  (6R)-5,10-methylene-5,6,7,8-tetrahydrofolate + 3-methyl-2-oxobutanoate + H2O = 2-dehydropantoate + (6S)-5,6,7,8-tetrahydrofolate [RHEA:11824]

Sub-pathway: (R)-pantothenate from (R)-pantoate and beta-alanine
Step 1 of 1: pantoate--beta-alanine ligase (AMP-forming) (EC 6.3.2.1). Genes: panC (GGR44_002365, A0A7W6GR39)
  (R)-pantoate + beta-alanine + ATP = (R)-pantothenate + AMP + diphosphate + H(+) [RHEA:10912]
